D-ribose degradation in Torulaspora globosa

Class: Carbohydrate metabolism. Proteins placed by automatic annotation (unreviewed entries).

Sub-pathway: D-ribose 5-phosphate from beta-D-ribopyranose
Step 2 of 2: ribokinase (EC 2.7.1.15). Genes: RBK1 (HG536_0B01560, A0A7G3ZCQ7), RBK1 (HG537_0B01540, A0A7H9HNH5)
  D-ribose + ATP = D-ribose 5-phosphate + ADP + H(+) [RHEA:13697]
